IMP biosynthesis via de novo pathway in Flagellimonas oceani

Class: Purine metabolism. Proteins placed by automatic annotation (unreviewed entries).

Sub-pathway: IMP from 5-formamido-1-(5-phospho-D-ribosyl)imidazole-4-carboxamide
Step 1 of 1: IMP cyclohydrolase (EC 3.5.4.10); phosphoribosylaminoimidazolecarboxamide formyltransferase (EC 2.1.2.3). Genes: purH (GVT53_14770, A0A6G7J4S6)
  IMP + H2O = 5-formamido-1-(5-phospho-D-ribosyl)imidazole-4-carboxamide [RHEA:18445]
  (6R)-10-formyltetrahydrofolate + 5-amino-1-(5-phospho-beta-D-ribosyl)imidazole-4-carboxamide = 5-formamido-1-(5-phospho-D-ribosyl)imidazole-4-carboxamide + (6S)-5,6,7,8-tetrahydrofolate [RHEA:22192]

Sub-pathway: N(1)-(5-phospho-D-ribosyl)glycinamide from 5-phospho-alpha-D-ribose 1-diphosphate
Step 2 of 2: phosphoribosylamine--glycine ligase (EC 6.3.4.13). Genes: purD (GVT53_17535, A0A6G7J768)
  5-phospho-beta-D-ribosylamine + glycine + ATP = N(1)-(5-phospho-beta-D-ribosyl)glycinamide + ADP + phosphate + H(+) [RHEA:17453]

Sub-pathway: N(2)-formyl-N(1)-(5-phospho-D-ribosyl)glycinamide from N(1)-(5-phospho-D-ribosyl)glycinamide (10-formyl THF route)
Step 1 of 1: phosphoribosylglycinamide formyltransferase 1 (EC 2.1.2.2). Genes: purN (GVT53_16375, A0A6G7J6Y3)
  N(1)-(5-phospho-beta-D-ribosyl)glycinamide + (6R)-10-formyltetrahydrofolate = N(2)-formyl-N(1)-(5-phospho-beta-D-ribosyl)glycinamide + (6S)-5,6,7,8-tetrahydrofolate + H(+) [RHEA:15053]

Sub-pathway: 5-amino-1-(5-phospho-D-ribosyl)imidazole from N(2)-formyl-N(1)-(5-phospho-D-ribosyl)glycinamide
Step 1 of 2: phosphoribosylformylglycinamidine synthase (EC 6.3.5.3). Genes: purL (GVT53_09395, A0A6G7J2P7)
  N(2)-formyl-N(1)-(5-phospho-beta-D-ribosyl)glycinamide + L-glutamine + ATP + H2O = 2-formamido-N(1)-(5-O-phospho-beta-D-ribosyl)acetamidine + L-glutamate + ADP + phosphate + H(+) [RHEA:17129]
Step 2 of 2: phosphoribosylformylglycinamidine cyclo-ligase (EC 6.3.3.1). Genes: GVT53_11845 (A0A6G7J473)
  2-formamido-N(1)-(5-O-phospho-beta-D-ribosyl)acetamidine + ATP = 5-amino-1-(5-phospho-beta-D-ribosyl)imidazole + ADP + phosphate + H(+) [RHEA:23032]

Sub-pathway: 5-amino-1-(5-phospho-D-ribosyl)imidazole-4-carboxylate from 5-amino-1-(5-phospho-D-ribosyl)imidazole (N5-CAIR route)
Step 1 of 2: 5-(carboxyamino)imidazole ribonucleotide synthase (EC 6.3.4.18). Genes: purK (GVT53_13740, A0A6G7J4F6)
  5-amino-1-(5-phospho-beta-D-ribosyl)imidazole + hydrogencarbonate + ATP = 5-carboxyamino-1-(5-phospho-D-ribosyl)imidazole + ADP + phosphate + 2 H(+) [RHEA:19317]
Step 2 of 2: 5-(carboxyamino)imidazole ribonucleotide mutase (EC 5.4.99.18). Genes: purE (GVT53_13750, A0A6G7J5J1)
  5-carboxyamino-1-(5-phospho-D-ribosyl)imidazole + H(+) = 5-amino-1-(5-phospho-D-ribosyl)imidazole-4-carboxylate [RHEA:13193]

Sub-pathway: 5-amino-1-(5-phospho-D-ribosyl)imidazole-4-carboxamide from 5-amino-1-(5-phospho-D-ribosyl)imidazole-4-carboxylate
Step 1 of 2: phosphoribosylaminoimidazolesuccinocarboxamide synthase (EC 6.3.2.6). Genes: purC (GVT53_11595, A0A6G7J3A8)
  5-amino-1-(5-phospho-D-ribosyl)imidazole-4-carboxylate + L-aspartate + ATP = (2S)-2-[5-amino-1-(5-phospho-beta-D-ribosyl)imidazole-4-carboxamido]succinate + ADP + phosphate + 2 H(+) [RHEA:22628]
Step 2 of 2: adenylosuccinate lyase (EC 4.3.2.2). Genes: purB (GVT53_09100, A0A6G7J1T4)
  (2S)-2-[5-amino-1-(5-phospho-beta-D-ribosyl)imidazole-4-carboxamido]succinate = 5-amino-1-(5-phospho-beta-D-ribosyl)imidazole-4-carboxamide + fumarate [RHEA:23920]
  N(6)-(1,2-dicarboxyethyl)-AMP = fumarate + AMP [RHEA:16853]

Sub-pathway: formate from 10-formyl-5,6,7,8-tetrahydrofolate
Step 1 of 1: formyltetrahydrofolate deformylase (EC 3.5.1.10). Genes: purU (GVT53_11785, A0A6G7J4D2)
  (6R)-10-formyltetrahydrofolate + H2O = (6S)-5,6,7,8-tetrahydrofolate + formate + H(+) [RHEA:19833]
